# Integrated stress response (ISR) signaling pathway - Yoonia vestfoldensis
KEGG pathway lvs04156
Organism: Yoonia vestfoldensis (Prokaryotes > Bacteria > Alphaproteobacteria > Yoonia)
Projected from a reference pathway through KEGG orthologs, so not all of it need apply to this organism.
Class: Cellular Processes > Cell growth and death

[Genes]
- LOKVESSMR4R_00757: tRNA-Met [K14230]
- LOKVESSMR4R_01318: tRNA-Met [K14230]
- LOKVESSMR4R_02613: tRNA-Met [K14230]
- LOKVESSMR4R_03267: tRNA-Met [K14230]
- dnaK (LOKVESSMR4R_03510): chaperone protein DnaK [K04043]
- groL (LOKVESSMR4R_00643): chaperonin GroEL [K04077; EC 5.6.1.7]
- LOKVESSMR4R_03332: ChaC-like protein [K07232; EC 4.3.2.7]
